Pathway: Phosphonate and phosphinate metabolism - Pigmentiphaga aceris
KEGG pathway pacr00440
Organism: Pigmentiphaga aceris (Prokaryotes > Bacteria > Betaproteobacteria > Pigmentiphaga)
Projected from a reference pathway through KEGG orthologs, so not all of it need apply to this organism.
Class: Metabolism > Metabolism of other amino acids

Natural products containing carbon-phosphorous bonds, so-called C-P compounds, are derivatives of phosphonate and phosphinate with substitution of alkyl group for hydrogen of phosphorus-hydrogen bonds. C-P compounds have been found in many organisms, but only protists and bacteria, mostly Actinobacteria, have biosynthetic capacity. A common reaction in the biosynthetic pathway is C-P bond forming reaction from phosphoenolpyruvate (PEP) to phosphonopyruvate (PnPy) catalyzed by PEP phosphomutase. 2-Aminoethylphosphonate (AEP) is the most abundant C-P compound in the natural world. AEP derivatives include phosphonoprotein, phosphonoglycan, and phosphonolipid. Other known C-P compounds are bioactive substances used in medicine (antibiotics) and agriculture (herbicide) such as fosfomycin, FR-33289, rhizocticin, and bialaphos.

Reactions:
- Phosphonoacetaldehyde => Acetaldehyde. Phosphonoacetaldehyde + H2O <=> Acetaldehyde + Orthophosphate (R00747, EC 3.11.1.1). Catalysed by phosphonoacetaldehyde hydrolase: FXN63_11405.
- Methylphosphonate => alpha-D-Ribose 1-methylphosphonate 5-triphosphate. ATP + Methylphosphonate <=> alpha-D-Ribose 1-methylphosphonate 5-triphosphate + Adenine (R10185, EC 2.7.8.37). Catalysed by alpha-D-ribose 1-methylphosphonate 5-triphosphate synthase subunit PhnL: phnL (FXN63_11330); alpha-D-ribose 1-methylphosphonate 5-triphosphate synthase subunit PhnI: FXN63_11310; alpha-D-ribose 1-methylphosphonate 5-triphosphate synthase subunit PhnH: phnH (FXN63_11305); alpha-D-ribose 1-methylphosphonate 5-triphosphate synthase subunit PhnG: phnG (FXN63_11300).
- alpha-D-Ribose 1-methylphosphonate 5-triphosphate => alpha-D-Ribose 1-methylphosphonate 5-phosphate. alpha-D-Ribose 1-methylphosphonate 5-triphosphate + H2O <=> alpha-D-Ribose 1-methylphosphonate 5-phosphate + Diphosphate (R10186, EC 3.6.1.63). Catalysed by alpha-D-ribose 1-methylphosphonate 5-triphosphate diphosphatase: FXN63_11335.
- alpha-D-Ribose 1-methylphosphonate 5-phosphate => Methane + alpha-D-Ribose 1,2-cyclic phosphate 5-phosphate. alpha-D-Ribose 1-methylphosphonate 5-phosphate + S-Adenosyl-L-methionine + Reduced acceptor <=> alpha-D-Ribose 1,2-cyclic phosphate 5-phosphate + Methane + L-Methionine + 5'-Deoxyadenosine + Acceptor (R10204, EC 4.7.1.1). Catalysed by alpha-D-ribose 1-methylphosphonate 5-phosphate C-P lyase: FXN63_11315.
- N-Monomethyl-2-aminoethylphosphonate => Phosphonoacetaldehyde. N-Monomethyl-2-aminoethylphosphonate + Oxygen + H2O <=> Phosphonoacetaldehyde + Methylamine + Hydrogen peroxide (R13384, EC 1.5.3.27). Catalysed by 2-(methylaminoethyl)phosphonate oxidase: FXN63_11400.
- 2-Aminoethylphosphonate => Phosphonoacetaldehyde. 2-Aminoethylphosphonate + Oxygen + H2O <=> Phosphonoacetaldehyde + Ammonia + Hydrogen peroxide (R13389, EC 1.5.3.27). Catalysed by 2-(methylaminoethyl)phosphonate oxidase: FXN63_11400.
